Organism: Paenibacillus durus. Proteins placed by automatic annotation (unreviewed entries).

Sub-pathway: L-homoserine from L-aspartate
Step 1 of 3: aspartate kinase (EC 2.7.2.4). Genes: PDUR_18475 (A0A089HSE7), PDUR_16265 (A0A089IWD5)
  L-aspartate + ATP = 4-phospho-L-aspartate + ADP [RHEA:23776]
Step 3 of 3: homoserine dehydrogenase (EC 1.1.1.3). Genes: PDUR_20755 (A0A089HTJ2)
  L-homoserine + NADP(+) = L-aspartate 4-semialdehyde + NADPH + H(+) [RHEA:15761]

Sub-pathway: L-methionine from L-homocysteine (MetE route)
Step 1 of 1: 5-methyltetrahydropteroyltriglutamate--homocysteine S-methyltransferase (EC 2.1.1.14). Genes: metE (PDUR_18655, A0A089HTL0)
  5-methyltetrahydropteroyltri-L-glutamate + L-homocysteine = tetrahydropteroyltri-L-glutamate + L-methionine [RHEA:21196]

Sub-pathway: L-methionine from L-homocysteine (MetH route)
Step 1 of 1: methionine synthase (EC 2.1.1.13). Genes: PDUR_15705 (A0A089IW35)
  (6S)-5-methyl-5,6,7,8-tetrahydrofolate + L-homocysteine = (6S)-5,6,7,8-tetrahydrofolate + L-methionine [RHEA:11172]

Sub-pathway: O-acetyl-L-homoserine from L-homoserine
Step 1 of 1: homoserine O-acetyltransferase (EC 2.3.1.31). Genes: metAA (PDUR_09360, A0A089ISV8)
  L-homoserine + acetyl-CoA = O-acetyl-L-homoserine + CoA [RHEA:13701]

Pathway: L-methionine biosynthesis via de novo pathway (amino-acid biosynthesis) in Paenibacillus durus.
